Phenylalanine metabolism in Bacteroides stercoris ERR1203945
Subsystem of AGORA2 Bacteroides stercoris ERR1203945, a genome-scale metabolic model of Bacteroides stercoris ERR1203945, version 2.01. It holds 13 reactions and 10 genes.

1. 3-deoxy-D-arabino-heptulosonate 7-phosphate synthetase (DDPA), EC 4.1.2.15
   D-Erythrose 4-phosphate + H2O + Phosphoenolpyruvate → 2-Dehydro-3-deoxy-D-arabino-heptonate 7-phosphate + phosphate  (cytosol)
   Genes: unknown gene and ERR1203945.contigs.RAST.CDS.2957 and unknown gene

2. 3-dehydroquinate synthase (DHQS), EC 4.2.3.4
   2-Dehydro-3-deoxy-D-arabino-heptonate 7-phosphate → 3-Dehydroquinate + phosphate  (cytosol)
   Genes: ERR1203945.contigs.RAST.CDS.250

3. 3-dehydroquinate dehydratase, irreversible (DHQTi), EC 4.2.1.10
   3-Dehydroquinate → 3-Dehydroshikimate + H2O  (cytosol)
   Genes: ERR1203945.contigs.RAST.CDS.1907

4. shikimate dehydrogenase (SHK3Dr), EC 1.1.1.25
   3-Dehydroshikimate + H+ + NADPH ⇌ NADP+ + Shikimate  (cytosol)
   Genes: ERR1203945.contigs.RAST.CDS.3025

5. shikimate kinase (SHKK), EC 2.7.1.71
   ATP + Shikimate → ADP + H+ + Shikimate 5-phosphate  (cytosol)
   Genes: ERR1203945.contigs.RAST.CDS.1181

6. 3-phosphoshikimate 1-carboxyvinyltransferase (PSCVT), EC 2.5.1.19
   Phosphoenolpyruvate + Shikimate 5-phosphate ⇌ 5-O-(1-Carboxyvinyl)-3-phosphoshikimate + phosphate  (cytosol)
   Genes: ERR1203945.contigs.RAST.CDS.544

7. chorismate synthase (CHORS), EC 4.2.3.5
   5-O-(1-Carboxyvinyl)-3-phosphoshikimate → chorismate + phosphate  (cytosol)
   Genes: ERR1203945.contigs.RAST.CDS.2278

8. chorismate mutase (CHORM), EC 5.4.99.5
   chorismate → Prephenate  (cytosol)

9. L-arogenate:2-oxoglutarate aminotransferase (LARGNAT), EC 2.6.1.57
   L-Arogenate + Oxaloacetate ⇌ L-aspartate + Prephenate  (cytosol)
   Genes: ERR1203945.contigs.RAST.CDS.2958

10. prephenate dehydratase (PPNDH), EC 4.2.1.51
   H+ + Prephenate → CO2 + H2O + keto-phenylpyruvate  (cytosol)
   Genes: ERR1203945.contigs.RAST.CDS.2959

11. indolepyruvate ferredoxin oxidoreductase (phenylpyvurate) (IOR2), EC 1.2.7.8
   CoA + Oxidized ferredoxin + H+ + keto-phenylpyruvate ⇌ CO2 + Reduced ferredoxin + phenylacetyl-CoA(4-)  (cytosol)

12. phenylacetate-CoA ligase (PACCOALr), EC 6.2.1.30
   ATP + CoA + phenylacetate ⇌ AMP + phenylacetyl-CoA(4-) + Diphosphate  (cytosol)

13. Phenylalanine Transaminase (PHETA1), EC 2.6.1.1, 2.6.1.42, 2.6.1.5, 2.6.1.57, 2.6.1.58, 2.6.1.9
   2-Oxoglutarate + L-phenylalanine ⇌ L-glutamate + keto-phenylpyruvate  (cytosol)
   Genes: ERR1203945.contigs.RAST.CDS.2958 or (unknown gene and ERR1203945.contigs.RAST.CDS.3395)